# RNA biosynthesis > RNA polymerase II-dependent transcription > transcription initiation > TFIIe basal transcription factor heterodimer > subunit alpha

Organism: Brassica oleracea
Source: MapMan bin assignment (PLAZA 5.0)

Genes assigned to this bin (2):
- BolC1t01296H
- BolC5t28960H

Identifier: 15.3.3.3.1
Parent bin: RNA biosynthesis > RNA polymerase II-dependent transcription > transcription initiation > TFIIe basal transcription factor heterodimer
